Hopanoid biosynthesis in Micromonospora cremea

Class: Secondary metabolite biosynthesis. Proteins placed by automatic annotation (unreviewed entries).

Other members. Genes: SAMN04489832_2813 (A0A1N5YD81)
